D-Amino acid metabolism - Acinetobacter yuyunsongii
KEGG pathway ayu00470
Organism: Acinetobacter yuyunsongii (Prokaryotes > Bacteria > other Gammaproteobacteria > Acinetobacter)
Derived from the reference map by orthology, which does not show that the pathway is active here.
Only part of this genome's gene assignments is listed here.
Class: Metabolism > Metabolism of other amino acids

## Reactions
* D-Glutamate => UDP-N-acetylmuramoyl-L-alanyl-D-glutamate. ATP + UDP-N-acetylmuramoyl-L-alanine + D-Glutamate <=> ADP + Orthophosphate + UDP-N-acetylmuramoyl-L-alanyl-D-glutamate (R02783, EC 6.3.2.9). Catalysed by UDP-N-acetylmuramoylalanine--D-glutamate ligase: murD (ABLB98_01190).
* LL-2,6-Diaminoheptanedioate <=> meso-2,6-Diaminoheptanedioate (R02735, EC 5.1.1.7). Catalysed by diaminopimelate epimerase: dapF (ABLB98_09490).
